A KEGG organism pathway
Organism: Nelumbo nucifera (sacred lotus) (Eukaryotes > Plants > Eudicots > Lotus family)
Genes are placed on KEGG's reference pathway by orthology. The organism may not use every step.

[Genes]
104611315: beta-galactosidase [K01190; EC 3.2.1.23]
BGAL17 (104600699): beta-galactosidase 17 [K12309; EC 3.2.1.23]
104593662: beta-hexosaminidase 3-like [K12373; EC 3.2.1.52]
HEXO1 (104594636): beta-hexosaminidase 1 [K12373; EC 3.2.1.52]
HEXO2 (104611128): beta-hexosaminidase 2 [K12373; EC 3.2.1.52]
104612173: beta-hexosaminidase 3-like [K12373; EC 3.2.1.52]
104590020: alpha-mannosidase [K01191; EC 3.2.1.24]
104591858: alpha-mannosidase At3g26720-like [K01191; EC 3.2.1.24]
104591859: alpha-mannosidase At3g26720-like [K01191; EC 3.2.1.24]
104597282: cytosolic endo-beta-N-acetylglucosaminidase 1-like [K01227; EC 3.2.1.96]
104586313: alpha-L-fucosidase 1-like [K01206; EC 3.2.1.51]
104608370: alpha-L-fucosidase 1-like [K01206; EC 3.2.1.51]
FUC95A (104607444): alpha-L-fucosidase 2 [K15923; EC 3.2.1.51]
104598446: probable isoaspartyl peptidase/L-asparaginase 3 [K01444; EC 3.5.1.26]
104585820: non-lysosomal glucosylceramidase [K17108; EC 3.2.1.45]
104589487: non-lysosomal glucosylceramidase [K17108; EC 3.2.1.45]

Name of this pathway: Other glycan degradation - Nelumbo nucifera (sacred lotus)
KEGG pathway nnu00511
Class: Metabolism > Glycan biosynthesis and metabolism
